One subsystem of Gut microbiome atlas model msp_0119, a genome-scale metabolic model of unclassified Acidaminococcaceae (metagenomic species pangenome msp_0119): 9 reactions.
The model file names no subsystems; reactions are grouped by the subsystem or pathway that their identifiers have in BiGG, VMH, KEGG or MetaCyc, so a group may be only a fragment of its pathway.

1. ATP:4-amino-5-hydroxymethyl-2-methylpyrimidine 5-phosphotransferase, EC 2.7.1.49
   ATP + Toxopyrimidine => ADP + 4-Amino-5-phosphomethyl-2-methylpyrimidine  (cytosol)

2. ATP:4-amino-2-methyl-5-phosphomethylpyrimidine phosphotransferase, EC 2.7.4.7
   ATP + 4-Amino-5-phosphomethyl-2-methylpyrimidine <=> ADP + 4-Amino-2-methyl-5-diphosphomethylpyrimidine  (cytosol)

3. 2-Methyl-4-amino-5-hydroxymethylpyrimidine-diphosphate:4-methyl-5-, EC 2.5.1.3
   H+ + 4-Methyl-5--2-phosphoethyl-thiazole + 4-Amino-2-methyl-5-diphosphomethylpyrimidine <=> PPi + Thiamine phosphate  (cytosol)

4. ATP:thiamin-phosphate phosphotransferase, EC 2.7.4.16
   ATP + Thiamine phosphate <=> ADP + TPP  (cytosol)

5. Thiamin diphosphate phosphohydrolase, EC 3.6.1.15
   H2O + TPP => Phosphate + H+ + Thiamine phosphate  (cytosol)

6. thiamin phosphatase, extracellular, EC 3.1.3.-, 3.1.3.2
   H2O + Thiamine phosphate => Phosphate + H+ + Thiamin  (cytosol)

7. ATP:4-methyl-5-(2-hydroxyethyl)-thiazole 2-phosphotransferase, EC 2.7.1.50
   ATP + 4-Methyl-5--2-hydroxyethyl-thiazole => ADP + 4-Methyl-5--2-phosphoethyl-thiazole  (cytosol)

8. 1-Deoxy-D-xylulose-5-phosphate pyruvate-lyase (carboxylating), EC 2.2.1.7
   Pyruvate + H+ + Glyceraldehyde3-phosphate => CO2 + 1-deoxy-D-xylulose5-phosphate  (cytosol)

9. L-cysteine:[ThiI] sulfurtransferase, EC 2.8.1.7
   L-Cysteine + C15811 <=> L-Alanine + C15812  (cytosol)

Subsystem: Thiamine metabolism